Peptidoglycan recycling in Aliiroseovarius halocynthiae

Class: Cell wall biogenesis. Proteins placed by automatic annotation (unreviewed entries).

Member: anhydro-N-acetylmuramic acid kinase (EC 2.7.1.170). Genes: anmK (FIL88_07690, A0A545SWS6)
  1,6-anhydro-N-acetyl-beta-muramate + ATP + H2O = N-acetyl-D-muramate 6-phosphate + ADP + H(+) [RHEA:24952]
